MapMan bin: Lipid metabolism > lipid degradation > sphingolipid degradation
Species: Selaginella moellendorffii
Database: MapMan bin assignment (PLAZA 5.0)
Identifier: 5.7.5
Parent bin: Lipid metabolism > lipid degradation
Child terms with annotated genes: Lipid metabolism > lipid degradation > sphingolipid degradation > glucosylceramidase (GCD) (2); Lipid metabolism > lipid degradation > sphingolipid degradation > ceramidase activities (3); Lipid metabolism > lipid degradation > sphingolipid degradation > sphingosine kinase (1); Lipid metabolism > lipid degradation > sphingolipid degradation > sphingosine-1-phosphate lyase (1)

Lipid metabolism > lipid degradation > sphingolipid degradation > glucosylceramidase (GCD) (2):
- SMO356G0259
- SMO116G0418

Lipid metabolism > lipid degradation > sphingolipid degradation > ceramidase activities (3):
SMO353G0200, SMO348G0056, SMO172G0048

Lipid metabolism > lipid degradation > sphingolipid degradation > sphingosine kinase (1):
SMO361G0397

Lipid metabolism > lipid degradation > sphingolipid degradation > sphingosine-1-phosphate lyase (1):
SMO117G0322
